3-deoxy-D-manno-octulosonate biosynthesis in Pseudohongiella acticola

Class: Carbohydrate biosynthesis. Proteins placed by automatic annotation (unreviewed entries).

Sub-pathway: 3-deoxy-D-manno-octulosonate from D-ribulose 5-phosphate
Step 2 of 3: 3-deoxy-8-phosphooctulonate synthase (EC 2.5.1.55). Genes: kdsA (PHACT_00385, A0A1E8CH71)
  D-arabinose 5-phosphate + phosphoenolpyruvate + H2O = 3-deoxy-alpha-D-manno-2-octulosonate-8-phosphate + phosphate [RHEA:14053]
